MapMan bin: Protein modification > glycosylation > N-linked glycosylation > dolichol-phosphate biosynthesis > polyprenol reductase (PPRD)
Species: Trifolium pratense
Database: MapMan bin assignment (PLAZA 5.0)
Identifier: 18.1.1.1.1
Parent bin: Protein modification > glycosylation > N-linked glycosylation > dolichol-phosphate biosynthesis

Genes assigned to this bin (1):
- TPR.G28160
